Lycopene biosynthesis in Arabidopsis lyrata subsp. lyrata

Class: Carotenoid biosynthesis. Proteins placed by automatic annotation (unreviewed entries).

Member: 15-cis-phytoene desaturase (EC 1.3.5.5). Genes: ARALYDRAFT_493490 (D7MH55)
  2 a plastoquinone + 15-cis-phytoene = 9,9',15-tri-cis-zeta-carotene + 2 a plastoquinol [RHEA:30287]
Member: 9,9'-di-cis-zeta-carotene desaturase (EC 1.3.5.6). Genes: ARALYDRAFT_477758 (D7L2Z6)
  9,9'-di-cis-zeta-carotene + 2 a quinone = 7,7',9,9'-tetra-cis-lycopene + 2 a quinol [RHEA:30955]
Member: prolycopene isomerase (EC 5.2.1.13). Genes: ARALYDRAFT_470704 (D7KG68)
  7,7',9,9'-tetra-cis-lycopene = all-trans-lycopene [RHEA:30971]
